MapMan bin: Protein biosynthesis > ribosome biogenesis > large ribosomal subunit (LSU) > LSU proteome > component RPL31
Species: Ananas comosus
Database: MapMan bin assignment (PLAZA 5.0)
Identifier: 17.1.2.1.32
Parent bin: Protein biosynthesis > ribosome biogenesis > large ribosomal subunit (LSU) > LSU proteome

Genes assigned to this bin (3):
- Aco003148
- Aco017106
- Aco000781
